Amino acid metabolism > shikimate group amino acid biosynthesis > shikimate pathway > 5-enolpyruvyl-shikimate 3-phosphate (EPSP) synthase
Physcomitrium patens, MapMan bin assignment (MapMan store resource 542)

Identifier: 4.5.1.5
Parent bin: Amino acid metabolism > shikimate group amino acid biosynthesis > shikimate pathway

Genes assigned to this bin (2):
- pp3c20_17090v3.1
- pp3c23_11380v3.1
